Pathway: Styrene degradation - Deinococcus grandis
KEGG pathway dga00643
Organism: Deinococcus grandis (Prokaryotes > Bacteria > Deinococcota > Deinococcus)
The steps and any description are KEGG's general ones. This genome's genes are matched to them by orthology.
Class: Metabolism > Xenobiotics biodegradation and metabolism

## Reactions
Acrylamide => Acrylic acid. Acrylic acid + Ammonia <=> Acrylamide + H2O (R05551, EC 3.5.1.4). Catalysed by amidase: DEGR_16170.
3-Vinylcatechol => 2-Hydroxy-6-oxoocta-2,4,7-trienoate. 3-Vinylcatechol + Oxygen <=> 2-Hydroxy-6-oxoocta-2,4,7-trienoate (R05404, EC 1.13.11.2). Catalysed by catechol 2,3-dioxygenase: DEGR_08220.
2-Phenylacetamide => Phenylacetic acid. 2-Phenylacetamide + H2O <=> Phenylacetic acid + Ammonia (R02540, EC 3.5.1.4). Catalysed by amidase: DEGR_16170.
